S-adenosylmethioninamine biosynthesis in Acidisphaera rubrifaciens HS-AP3

Class: Amine and polyamine biosynthesis. Proteins placed by automatic annotation (unreviewed entries).

Sub-pathway: S-adenosylmethioninamine from S-adenosyl-L-methionine
Step 1 of 1: adenosylmethionine decarboxylase (EC 4.1.1.50). Genes: speH (Asru_0671_02, A0A0D6PAF2)
  S-adenosyl-L-methionine + H(+) = S-adenosyl 3-(methylsulfanyl)propylamine + CO2 [RHEA:15981]
